EMBL GEMs Altererythrobacter epoxidivorans CGMCC 1 7731: Valine, leucine, and isoleucine metabolism
Organism: Altererythrobacter epoxidivorans CGMCC 1 7731
20 reactions and 15 genes.
The model file names no subsystems; reactions are grouped by the subsystem or pathway that their identifiers have in BiGG, VMH, KEGG or MetaCyc, so a group may be only a fragment of its pathway.

1. 3-hydroxyisobutyryl-CoA hydrolase (3HBCOAHL), EC 3.1.2.4
   H2O + (S)-3-Hydroxyisobutyryl-CoA -> CoA + H+ + 3-Hydroxy-2-methylpropanoate  (cytosol)
   Genes: WP_083440042.1

2. 3-hydroxyisobutyrate dehydrogenase (HIBDkt), EC 1.1.1.35
   NAD+ + 3-Hydroxy-2-methylpropanoate -> H+ + NADH + (S)-Methylmalonate semialdehyde  (cytosol)
   Genes: WP_061921507.1

3. Acetolactate synthase (ACLS), EC 2.2.1.6
   H+ + 2 Pyruvate -> (S)-2-Acetolactate + CO2  (cytosol)
   Genes: WP_061923641.1 and WP_061923645.1

4. Ketol-acid reductoisomerase (2,3-dihydroxy-3-methylbutanoate) (KARA1), EC 1.1.1.86
   (R)-2,3-Dihydroxy-3-methylbutanoate + NADP+ <-> (S)-2-Acetolactate + H+ + NADPH  (cytosol)
   Genes: WP_061923638.1

5. Acyl CoA dehydrogenase  isobutyryl CoA (ACOADH2), EC 1.3.99.2
   O2 + 2 Isobutyryl-CoA -> 2 H2O + 2 2-Methylprop-2-enoyl-CoA  (cytosol)
   Genes: WP_061926687.1

6. Dihydroxy-acid dehydratase (2,3-dihydroxy-3-methylbutanoate) (DHAD1), EC 4.2.1.9
   (R)-2,3-Dihydroxy-3-methylbutanoate -> 3-Methyl-2-oxobutanoate + H2O  (cytosol)
   Genes: WP_061924325.1

7. 2-isopropylmalate synthase (IPPS), EC 2.3.3.13
   3-Methyl-2-oxobutanoate + Acetyl-CoA + H2O -> 3-Carboxy-3-hydroxy-4-methylpentanoate + CoA + H+  (cytosol)
   Genes: WP_061923618.1

8. 2-isopropylmalate hydratase (IPPMIb), EC 4.2.1.33
   2-Isopropylmaleate + H2O <-> 3-Carboxy-3-hydroxy-4-methylpentanoate  (cytosol)
   Genes: WP_061925328.1 or (WP_061925328.1 and WP_061925334.1)

9. Valine dehydrogenase (VALDHr), EC 1.4.1.23, 1.4.1.9
   H2O + NAD+ + L-Valine <-> 3-Methyl-2-oxobutanoate + H+ + NADH + Ammonium  (cytosol)
   Genes: WP_061922805.1

10. Valine transaminase (VALTA), EC 2.6.1.6
   2-Oxoglutarate + L-Valine <-> 3-Methyl-2-oxobutanoate + L-Glutamate  (cytosol)
   Genes: WP_061925036.1

11. Isoleucine transaminase (ILETA), EC 2.6.1.42
   2-Oxoglutarate + L-Isoleucine <-> (S)-3-Methyl-2-oxopentanoate + L-Glutamate  (cytosol)
   Genes: WP_061925036.1

12. Leucine transaminase (LEUTA), EC 2.6.1.67
   2-Oxoglutarate + L-Leucine <-> 4-Methyl-2-oxopentanoate + L-Glutamate  (cytosol)
   Genes: WP_061925036.1

13. L leucine dehydrogenase (LLEUDr), EC 1.4.1.9
   H2O + L-Leucine + NAD+ <-> 4-Methyl-2-oxopentanoate + H+ + NADH + Ammonium  (cytosol)
   Genes: WP_061922805.1

14. 3-isopropylmalate dehydrogenase (IPMD), EC 1.1.1.85
   3-Carboxy-2-hydroxy-4-methylpentanoate + NAD+ -> 3-Carboxy-4-methyl-2-oxopentanoate + H+ + NADH  (cytosol)
   Genes: WP_061925022.1

15. 2-Oxo-4-methyl-3-carboxypentanoate decarboxylation (OMCDC), EC 1.1.1.85
   3-Carboxy-4-methyl-2-oxopentanoate + H+ -> 4-Methyl-2-oxopentanoate + CO2  (cytosol)
   Genes: none (spontaneous)

16. 3-isopropylmalate dehydratase (IPPMIa), EC 4.2.1.33
   3-Carboxy-2-hydroxy-4-methylpentanoate <-> 2-Isopropylmaleate + H2O  (cytosol)
   Genes: WP_061925328.1 or (WP_061925328.1 and WP_061925334.1)

17. L-threonine deaminase (THRD_L), EC 4.3.1.19
   L-Threonine -> 2-Oxobutanoate + Ammonium  (cytosol)
   Genes: WP_061923265.1 or WP_061925852.1

18. 2-aceto-2-hydroxybutanoate synthase (ACHBS), EC 2.2.1.6
   2-Oxobutanoate + H+ + Pyruvate -> (S)-2-Aceto-2-hydroxybutanoate + CO2  (cytosol)
   Genes: WP_061923641.1 and WP_061923645.1

19. Ketol-acid reductoisomerase (2-Acetolactate) (KARA2), EC 1.1.1.86
   (S)-2-Aceto-2-hydroxybutanoate + H+ + NADPH <-> (R)-2,3-Dihydroxy-3-methylpentanoate + NADP+  (cytosol)
   Genes: WP_061923638.1

20. Dihydroxy-acid dehydratase (2,3-dihydroxy-3-methylpentanoate) (DHAD2), EC 4.2.1.9
   (R)-2,3-Dihydroxy-3-methylpentanoate -> (S)-3-Methyl-2-oxopentanoate + H2O  (cytosol)
   Genes: WP_061924325.1